Organism: Anaplasma platys. Proteins placed by automatic annotation (unreviewed entries).

Sub-pathway: isopentenyl diphosphate from 1-deoxy-D-xylulose 5-phosphate
Step 1 of 6: 1-deoxy-D-xylulose-5-phosphate reductoisomerase (EC 1.1.1.267). Genes: dxr (ANPL_01830, A0A858PY18)
  2-C-methyl-D-erythritol 4-phosphate + NADP(+) = 1-deoxy-D-xylulose 5-phosphate + NADPH + H(+) [RHEA:13717]
Step 3 of 6: 4-(cytidine 5'-diphospho)-2-C-methyl-D-erythritol kinase (EC 2.7.1.148). Genes: ispE (ANPL_02190, A0A858PY69)
  4-CDP-2-C-methyl-D-erythritol + ATP = 4-CDP-2-C-methyl-D-erythritol 2-phosphate + ADP + H(+) [RHEA:18437]
Step 4 of 6: 2-C-methyl-D-erythritol 2,4-cyclodiphosphate synthase (EC 4.6.1.12). Genes: ispF (ANPL_00285, A0A858PX68)
  4-CDP-2-C-methyl-D-erythritol 2-phosphate = 2-C-methyl-D-erythritol 2,4-cyclic diphosphate + CMP [RHEA:23864]
Step 5 of 6: (E)-4-hydroxy-3-methylbut-2-enyl-diphosphate synthase (flavodoxin) (EC 1.17.7.3). Genes: ispG (ANPL_01840, A0A858PXY9)
  (2E)-4-hydroxy-3-methylbut-2-enyl diphosphate + oxidized [flavodoxin] + H2O + 2 H(+) = 2-C-methyl-D-erythritol 2,4-cyclic diphosphate + reduced [flavodoxin] [RHEA:43604]
Step 6 of 6: 4-hydroxy-3-methylbut-2-enyl diphosphate reductase (EC 1.17.7.4). Genes: ispH (ANPL_01630, A0A858PXV5)
  isopentenyl diphosphate + 2 oxidized [2Fe-2S]-[ferredoxin] + H2O = (2E)-4-hydroxy-3-methylbut-2-enyl diphosphate + 2 reduced [2Fe-2S]-[ferredoxin] + 2 H(+) [RHEA:24488]
  dimethylallyl diphosphate + 2 oxidized [2Fe-2S]-[ferredoxin] + H2O = (2E)-4-hydroxy-3-methylbut-2-enyl diphosphate + 2 reduced [2Fe-2S]-[ferredoxin] + 2 H(+) [RHEA:24825]

Pathway: isopentenyl diphosphate biosynthesis via DXP pathway (isoprenoid biosynthesis) in Anaplasma platys.
